Organism: Ananas comosus
Source: MapMan bin assignment (PLAZA 5.0)

Polypeptide (4):
Aco003925, Aco027462, LOC109707838, Aco003637

Receptor (1):
Aco017367

MapMan bin: Phytohormone action > signalling peptides > NCRP (non-cysteine-rich-peptide) category > TDL-peptide activity
Identifier: 11.10.1.7
Parent bin: Phytohormone action > signalling peptides > NCRP (non-cysteine-rich-peptide) category
Child terms with annotated genes: Phytohormone action > signalling peptides > NCRP (non-cysteine-rich-peptide) category > TDL-peptide activity > TDL-precursor polypeptide (4); Phytohormone action > signalling peptides > NCRP (non-cysteine-rich-peptide) category > TDL-peptide activity > TDL-peptide receptor (EMS1/MSP1) (1)
